EMBL GEMs Flavihumibacter petaseus NBRC 106054: Aromatic Compound degradation
Organism: Flavihumibacter petaseus NBRC 106054
5 reactions and 2 genes.
The model file names no subsystems; reactions are grouped by the subsystem or pathway that their identifiers have in BiGG, VMH, KEGG or MetaCyc, so a group may be only a fragment of its pathway.

1. Benzaldehyde dehydrogenase (BZDH), EC 1.2.1.29
   H2O + Nicotinamide adenine dinucleotide + Benzaldehyde -> 2 H+ + Nicotinamide adenine dinucleotide - reduced + Benzoate  (cytosol)
   Genes: WP_083990326.1

2. Succinyl:benzoate CoA transferase (SUCBZT1)
   4 H+ + Succinyl-CoA + Benzoate <-> Succinate + Benzoyl-CoA  (cytosol)
   Genes: WP_046366949.1

3. Succinyl:4-hydroxybenzoate CoA transferase (SUCBZT2)
   4-Hydroxybenzoate + Succinyl-CoA <-> Succinate + 4 hydroxybenoyl CoA  (cytosol)
   Genes: WP_046366949.1

4. P-cresol methylhydroxylase / 4-hydroxybenzyl alcohol dehydrogenase(membrane bound, enzyme) (PCMEH3pp)
   Menaquinone 8 [cytosol] + 4-Hydroxy-benzyl alcohol [periplasm] -> Menaquinol 8 [cytosol] + 4-Hydroxybenzaldehyde [periplasm]

5. VNDH 2 (VNDH_2), EC 1.2.1.64
   H2O + Nicotinamide adenine dinucleotide + 4-Hydroxybenzaldehyde -> 4-Hydroxybenzoate + 2 H+ + Nicotinamide adenine dinucleotide - reduced  (cytosol)
   Genes: WP_083990326.1